Organism: Cenchrus purpureus
Source: MapMan bin assignment (PLAZA 5.0)

Aminodeoxychorismate synthase (2):
GWHGAORA057590, GWHGAORA028946

Aminodeoxychorismate lyase (7):
GWHGAORA039848 GWHGAORA004933 GWHGAORA005009 GWHGAORA034386 GWHGAORA065239 GWHGAORA016191 GWHGAORA039869

MapMan bin: Coenzyme metabolism > tetrahydrofolate metabolism > p-aminobenzoate biosynthesis
Identifier: 7.5.1
Parent bin: Coenzyme metabolism > tetrahydrofolate metabolism
Child terms with annotated genes: Coenzyme metabolism > tetrahydrofolate metabolism > p-aminobenzoate biosynthesis > aminodeoxychorismate synthase (2); Coenzyme metabolism > tetrahydrofolate metabolism > p-aminobenzoate biosynthesis > aminodeoxychorismate lyase (7)
